A KEGG organism pathway
Organism: Hydrogenophaga crocea (Prokaryotes > Bacteria > Betaproteobacteria > Hydrogenophaga)
Genes are placed on KEGG's reference pathway by orthology. The organism may not use every step.

## Reaction sequence 1
1) 3-Phospho-D-glycerate => 3-Phosphonooxypyruvate. 3-Phospho-D-glycerate + NAD+ <=> 3-Phosphonooxypyruvate + NADH + H+ (R01513, EC 1.1.1.95). Catalysed by D-3-phosphoglycerate dehydrogenase / 2-oxoglutarate reductase: G9Q37_01290, G9Q37_04165, G9Q37_06285.
2) 3-Phosphonooxypyruvate => O-Phospho-L-serine. O-Phospho-L-serine + 2-Oxoglutarate <=> 3-Phosphonooxypyruvate + L-Glutamate (R04173, EC 2.6.1.52). Catalysed by phosphoserine aminotransferase: serC (G9Q37_03890).
3) O-Phospho-L-serine => L-Serine. O-Phospho-L-serine + H2O <=> L-Serine + Orthophosphate (R00582, EC 3.1.3.3). Catalysed by phosphoserine phosphatase: serB (G9Q37_08965).

## Reaction sequence 2 (genes listed for only part of it)
1) Glycine => L-Serine. 5,10-Methylenetetrahydrofolate + Glycine + H2O <=> Tetrahydrofolate + L-Serine (R00945, EC 2.1.2.1). Catalysed by glycine hydroxymethyltransferase: G9Q37_04410.
2) L-Serine => Hydroxypyruvate. Reaction R00588. No gene is listed for this step.
3) Hydroxypyruvate => D-Glycerate. Reaction R01388. No gene is listed for this step.
4) D-Glycerate => 2-Phospho-D-glycerate. D-Glycerate + ATP <=> 2-Phospho-D-glycerate + ADP (R08572, EC 2.7.1.165). Catalysed by glycerate 2-kinase: G9Q37_01230.
5) 2-Phospho-D-glycerate <=> Phosphoenolpyruvate. 2-Phospho-D-glycerate <=> Phosphoenolpyruvate + H2O (R00658, EC 4.2.1.11). Catalysed by enolase 1/2/3: eno (G9Q37_10045).
6) Phosphoenolpyruvate => Oxaloacetate. Orthophosphate + Oxaloacetate <=> H2O + Phosphoenolpyruvate + CO2 (R00345, EC 4.1.1.31). Catalysed by phosphoenolpyruvate carboxylase: ppc (G9Q37_01155), ppc (G9Q37_03295).
7) Oxaloacetate => (S)-Malate. (S)-Malate + NAD+ <=> Oxaloacetate + NADH + H+ (R00342, EC 1.1.1.37). Catalysed by malate dehydrogenase: G9Q37_02230.
8) (S)-Malate => L-Malyl-CoA. Reaction R01256. No gene is listed for this step.
9) L-Malyl-CoA => Glyoxylate. Reaction R00473. No gene is listed for this step.
10) Glyoxylate => Glycine. Reaction R00588. No gene is listed for this step.

## Reaction sequence 3 (genes listed for only part of it)
1) Formaldehyde => Glycerone. Reaction R01440. No gene is listed for this step.
2) Glycerone => Glycerone phosphate. Reaction R01011. No gene is listed for this step.
3) Glycerone phosphate <=> D-Fructose 1,6-bisphosphate. D-Fructose 1,6-bisphosphate <=> Glycerone phosphate + D-Glyceraldehyde 3-phosphate (R01068, EC 4.1.2.13). Catalysed by fructose-bisphosphate aldolase, class II: G9Q37_14430.
4) D-Fructose 1,6-bisphosphate => D-Fructose 6-phosphate. D-Fructose 1,6-bisphosphate + H2O <=> D-Fructose 6-phosphate + Orthophosphate (R00762, EC 3.1.3.11). Catalysed by fructose-1,6-bisphosphatase I: G9Q37_01560.

## Further reactions
* Acetate <=> Acetyl-CoA. ATP + Acetate + CoA <=> AMP + Diphosphate + Acetyl-CoA (R00235, EC 6.2.1.1). Catalysed by acetyl-CoA synthetase: G9Q37_00685, G9Q37_01585, G9Q37_03570, acs (G9Q37_05540).
* (2R)-3-Sulfolactate => 3-Sulfopyruvate. (2R)-3-Sulfolactate + NAD+ <=> 3-Sulfopyruvate + NADH + H+ (R07136, EC 1.1.1.37). Catalysed by malate dehydrogenase: G9Q37_02230.
* L-Serine => 5,10-Methylenetetrahydromethanopterin. L-Serine + 5,6,7,8-Tetrahydromethanopterin <=> 5,10-Methylenetetrahydromethanopterin + Glycine + H2O (R09099, EC 2.1.2.1). Catalysed by glycine hydroxymethyltransferase: G9Q37_04410.
* 2-Phospho-D-glycerate <=> 3-Phospho-D-glycerate (R01518, EC 5.4.2.11). Catalysed by 2,3-bisphosphoglycerate-dependent phosphoglycerate mutase: gpmA (G9Q37_21300); 2,3-bisphosphoglycerate-dependent phosphoglycerate mutase: G9Q37_19505.
* Formate => CO2. Formate + NAD+ <=> H+ + CO2 + NADH (R00519, EC 1.17.1.9). Catalysed by formate dehydrogenase major subunit: G9Q37_19285, G9Q37_21510; formate dehydrogenase iron-sulfur subunit: G9Q37_21515; formate dehydrogenase subunit gamma: G9Q37_21525; formate dehydrogenase beta subunit: G9Q37_19280.
* Pyruvate => Phosphoenolpyruvate. ATP + Pyruvate + H2O <=> AMP + Phosphoenolpyruvate + Orthophosphate (R00199, EC 2.7.9.2). Catalysed by pyruvate, water dikinase: ppsA (G9Q37_09425).
* S-(Hydroxymethyl)glutathione => S-Formylglutathione. S-(Hydroxymethyl)glutathione + NAD+ <=> S-Formylglutathione + NADH + H+ (R06983, EC 1.1.1.284). Catalysed by S-(hydroxymethyl)glutathione dehydrogenase / alcohol dehydrogenase: G9Q37_15180.
* S-Formylglutathione => Formate. S-Formylglutathione + H2O <=> Formate + Glutathione (R00527, EC 3.1.2.12). Catalysed by S-formylglutathione hydrolase: fghA (G9Q37_15175).

This pathway is Methane metabolism - Hydrogenophaga crocea.
KEGG pathway hcz00680
Class: Metabolism > Energy metabolism

## Modules complete in this genome
* Serine biosynthesis, glycerate-3P => serine (M00020)
